Pyridoxine 5'-phosphate biosynthesis in Providencia burhodogranariea DSM 19968

Class: Cofactor biosynthesis. Proteins placed by automatic annotation (unreviewed entries).

Sub-pathway: pyridoxine 5'-phosphate from D-erythrose 4-phosphate
Step 1 of 5: erythrose-4-phosphate dehydrogenase (EC 1.2.1.72). Genes: epd (OOA_17086, K8WDV6)
  D-erythrose 4-phosphate + NAD(+) + H2O = 4-phospho-D-erythronate + NADH + 2 H(+) [RHEA:12056]
Step 2 of 5: 4-phosphoerythronate dehydrogenase (EC 1.1.1.290). Genes: pdxB (OOA_03234, K8X2F0)
  4-phospho-D-erythronate + NAD(+) = (R)-3-hydroxy-2-oxo-4-phosphooxybutanoate + NADH + H(+) [RHEA:18829]
Step 3 of 5: phosphoserine transaminase (EC 2.6.1.52). Genes: serC (OOA_09388, K8WPB3)
  O-phospho-L-serine + 2-oxoglutarate = 3-phosphooxypyruvate + L-glutamate [RHEA:14329]
  4-(phosphooxy)-L-threonine + 2-oxoglutarate = (R)-3-hydroxy-2-oxo-4-phosphooxybutanoate + L-glutamate [RHEA:16573]
Step 4 of 5: 4-hydroxythreonine-4-phosphate dehydrogenase (EC 1.1.1.262). Genes: pdxA (OOA_13727, K8WPV7)
  4-(phosphooxy)-L-threonine + NAD(+) = 3-amino-2-oxopropyl phosphate + CO2 + NADH [RHEA:32275]
Step 5 of 5: pyridoxine 5'-phosphate synthase (EC 2.6.99.2). Genes: pdxJ (OOA_02267, K8WV98)
  3-amino-2-oxopropyl phosphate + 1-deoxy-D-xylulose 5-phosphate = pyridoxine 5'-phosphate + phosphate + 2 H2O + H(+) [RHEA:15265]
